Gluconeogenesis in Streptosporangium canum

Class: Carbohydrate biosynthesis. Proteins placed by automatic annotation (unreviewed entries).

Member: phosphoenolpyruvate carboxykinase (GTP) (EC 4.1.1.32). Genes: pckG (SAMN05216275_12334, A0A1I3YVY3)
  oxaloacetate + GTP = phosphoenolpyruvate + GDP + CO2 [RHEA:10388]
Member: fructose-bisphosphatase (EC 3.1.3.11). Genes: SAMN05216275_1185 (A0A1I3X2S6)
  beta-D-fructose 1,6-bisphosphate + H2O = beta-D-fructose 6-phosphate + phosphate [RHEA:11064]
Member: fructose-bisphosphatase (EC 3.1.3.11); fructose-bisphosphate aldolase (EC 4.1.2.13). Genes: fbp (SAMN05216275_113149, A0A1I3UXZ3)
  beta-D-fructose 1,6-bisphosphate + H2O = beta-D-fructose 6-phosphate + phosphate [RHEA:11064]
  beta-D-fructose 1,6-bisphosphate = D-glyceraldehyde 3-phosphate + dihydroxyacetone phosphate [RHEA:14729]
Member: triose-phosphate isomerase (EC 5.3.1.1). Genes: tpiA (SAMN05216275_10832, A0A1I3QGX0)
  D-glyceraldehyde 3-phosphate = dihydroxyacetone phosphate [RHEA:18585]
